phaeogem Chordaria linearis: glycolysis II (from fructose 6-phosphate)
Organism: Chordaria linearis
10 reactions and 64 genes.

1. 2-Phospho-D-glycerate hydro-lyase (2PGADEHYDRAT-RXN)
   2-phospho-D-glycerate <=> phosphoenolpyruvate + H2O  (cytosol)
   Genes: (C_linearis_contig8_15537_1) or (C_linearis_contig4_9927_1) or (C_linearis_contig3_7690_1)

2. ATP:pyruvate O2-phosphotransferase (PEPDEPHOS-RXN)
   H+ + phosphoenolpyruvate + ADP => pyruvate + ATP  (cytosol)
   Genes: (C_linearis_contig4_9926_1) or (C_linearis_contig80_15888_1) or (C_linearis_contig28_7069_1) or (C_linearis_contig15_3370_1) or (C_linearis_contig28_7070_1)

3. 2-Phospho-D-glycerate 2,3-phosphomutase (3PGAREARR-RXN)
   2-phospho-D-glycerate <=> 3-phospho-D-glycerate  (cytosol)
   Genes: (C_linearis_contig54_12382_1) or (C_linearis_contig63_13582_1) or (C_linearis_contig20_5088_1) or (C_linearis_contig16_3623_1) or (C_linearis_contig24_6142_1) or (C_linearis_contig26_6646_1) or (C_linearis_contig1_301_1) or (C_linearis_contig114_1610_1) or (C_linearis_contig10_484_1) or (C_linearis_contig54_12383_1) or (C_linearis_contig107_1011_1) or (C_linearis_contig13_2477_1)

4. ATP:3-phospho-D-glycerate 1-phosphotransferase (PHOSGLYPHOS-RXN)
   3-phospho-D-glycerate + ATP <=> 3-phospho-D-glyceroyl phosphate + ADP  (cytosol)
   Genes: (C_linearis_contig9_16535_1) or (C_linearis_contig22_5732_1) or (C_linearis_contig13_2325_1) or (C_linearis_contig42_10473_1) or (C_linearis_contig13_2517_1) or (C_linearis_contig21_5452_1) or (C_linearis_contig11_1207_1) or (C_linearis_contig38_9527_1) or (C_linearis_contig13_2517_1 and C_linearis_contig22_5732_1) or (C_linearis_contig3_7616_1 and C_linearis_contig21_5452_1) or (C_linearis_contig3_7616_1)

5. D-Glyceraldehyde-3-phosphate:NAD+ oxidoreductase(phosphorylating) (GAPOXNPHOSPHN-RXN)
   D-glyceraldehyde 3-phosphate + phosphate + NAD+ <=> H+ + 3-phospho-D-glyceroyl phosphate + NADH  (cytosol)
   Genes: (C_linearis_contig2_4982_1) or (C_linearis_contig21_5318_1) or (C_linearis_contig117_1703_1) or (C_linearis_contig15_3184_1) or (C_linearis_contig67_14014_1) or (C_linearis_contig90_16784_1) or (C_linearis_contig15_3185_1)

6. 2-Phospho-D-glycerate 2,3-phosphomutase (RXN-15513)
   2-phospho-D-glycerate <=> 3-phospho-D-glycerate  (cytosol)
   Genes: (C_linearis_contig20_5088_1) or (C_linearis_contig16_3623_1) or (C_linearis_contig7_14620_1) or (C_linearis_contig26_6646_1) or (C_linearis_contig54_12382_1) or (C_linearis_contig63_13582_1) or (C_linearis_contig24_6142_1) or (C_linearis_contig54_12383_1) or (C_linearis_contig1_261_1) or (C_linearis_contig1_301_1)

7. 6-phosphofructokinase (6PFRUCTPHOS-RXN)
   ATP + β-D-fructofuranose 6-phosphate => H+ + ADP + β-D-fructofuranose 1,6-bisphosphate  (cytosol)
   Genes: (C_linearis_contig15_3380_1) or (C_linearis_contig15_3381_1) or (C_linearis_contig13_2233_1) or (C_linearis_contig47_11095_1) or (C_linearis_contig8_15524_1) or (C_linearis_contig31_8423_1)

8. 1,6-Diphosphofructose aldolase (F16ALDOLASE-RXN)
   β-D-fructofuranose 1,6-bisphosphate <=> D-glyceraldehyde 3-phosphate + glycerone phosphate  (cytosol)
   Genes: (C_linearis_contig59_12941_1) or (C_linearis_contig19_4463_1) or (C_linearis_contig14_2883_1) or (C_linearis_contig24_6160_1) or (C_linearis_contig23_5938_1) or (C_linearis_contig13_2305_1) or (C_linearis_contig42_10508_1) or (C_linearis_contig51_12003_1) or (C_linearis_contig20_5055_1)

9. D-Glyceraldehyde-3-phosphate ketol-isomerase (TRIOSEPISOMERIZATION-RXN)
   D-glyceraldehyde 3-phosphate <=> glycerone phosphate  (cytosol)
   Genes: (C_linearis_contig106_990_1) or (C_linearis_contig66_13932_1) or (C_linearis_contig67_14014_1) or (C_linearis_contig13_2517_1 and C_linearis_contig22_5732_1) or (C_linearis_contig3_7616_1 and C_linearis_contig21_5452_1) or (C_linearis_contig106_991_1)

10. fructose 1,6-bisphosphate 1-phosphatase (F16BDEPHOS-RXN)
   β-D-fructofuranose 1,6-bisphosphate + H2O => β-D-fructofuranose 6-phosphate + phosphate  (cytosol)
   Genes: (C_linearis_contig30_8169_1) or (C_linearis_contig8_15609_1) or (C_linearis_contig22_5661_1) or (C_linearis_contig15_3287_1) or (C_linearis_contig87_16325_1) or (C_linearis_contig6_13192_1) or (C_linearis_contig30_8169_1 and C_linearis_contig8_15609_1 and C_linearis_contig15_3287_1 and C_linearis_contig49_11435_1) or (C_linearis_contig47_11156_1) or (C_linearis_contig49_11435_1)

Genes: C_linearis_contig8_15537_1, C_linearis_contig4_9927_1, C_linearis_contig3_7690_1, C_linearis_contig54_12382_1, C_linearis_contig63_13582_1, C_linearis_contig20_5088_1, C_linearis_contig16_3623_1, C_linearis_contig24_6142_1, C_linearis_contig26_6646_1, C_linearis_contig1_301_1, C_linearis_contig114_1610_1, C_linearis_contig10_484_1, C_linearis_contig54_12383_1, C_linearis_contig107_1011_1, C_linearis_contig13_2477_1, C_linearis_contig15_3380_1, C_linearis_contig15_3381_1, C_linearis_contig13_2233_1, C_linearis_contig47_11095_1, C_linearis_contig8_15524_1, C_linearis_contig31_8423_1, C_linearis_contig59_12941_1, C_linearis_contig19_4463_1, C_linearis_contig14_2883_1, C_linearis_contig24_6160_1, C_linearis_contig23_5938_1, C_linearis_contig13_2305_1, C_linearis_contig42_10508_1, C_linearis_contig51_12003_1, C_linearis_contig20_5055_1, C_linearis_contig30_8169_1, C_linearis_contig8_15609_1, C_linearis_contig22_5661_1, C_linearis_contig15_3287_1, C_linearis_contig87_16325_1, C_linearis_contig6_13192_1, C_linearis_contig49_11435_1, C_linearis_contig47_11156_1, C_linearis_contig2_4982_1, C_linearis_contig21_5318_1, C_linearis_contig117_1703_1, C_linearis_contig15_3184_1, C_linearis_contig67_14014_1, C_linearis_contig90_16784_1, C_linearis_contig15_3185_1, C_linearis_contig4_9926_1, C_linearis_contig80_15888_1, C_linearis_contig28_7069_1, C_linearis_contig15_3370_1, C_linearis_contig28_7070_1, C_linearis_contig9_16535_1, C_linearis_contig22_5732_1, C_linearis_contig13_2325_1, C_linearis_contig42_10473_1, C_linearis_contig13_2517_1, C_linearis_contig21_5452_1, C_linearis_contig11_1207_1, C_linearis_contig38_9527_1, C_linearis_contig3_7616_1, C_linearis_contig7_14620_1, C_linearis_contig1_261_1, C_linearis_contig106_990_1, C_linearis_contig66_13932_1, C_linearis_contig106_991_1